Vesicle trafficking > ER export trafficking > vesicle tethering > TRAPP-I tethering complex > component TRAPPC3/BET3
Cucumis sativus L., MapMan bin assignment (PLAZA 5.0)

Identifier: 22.1.3.1.3
Parent bin: Vesicle trafficking > ER export trafficking > vesicle tethering > TRAPP-I tethering complex

Genes assigned to this bin (1):
- CsaV3_3G023130
